A KEGG organism pathway
Organism: Shewanella oneidensis (Prokaryotes > Bacteria > other Gammaproteobacteria > Shewanella)
Derived from the reference map by orthology, which does not show that the pathway is active here.

## Reaction sequence 1 (genes listed for only part of it)
(1) Palmitoyl-CoA => trans-Hexadec-2-enoyl-CoA. Palmitoyl-CoA + FAD <=> trans-Hexadec-2-enoyl-CoA + FADH2 (R01279, EC 1.3.99.-). Catalysed by acyl-CoA dehydrogenase: fadE1 (SO_2492), fadE2 (SO_2536).
(2) trans-Hexadec-2-enoyl-CoA <=> (S)-3-Hydroxyhexadecanoyl-CoA. (S)-3-Hydroxyhexadecanoyl-CoA <=> trans-Hexadec-2-enoyl-CoA + H2O (R04738, EC 4.2.1.17). Catalysed by 3-hydroxyacyl-CoA dehydrogenase / enoyl-CoA hydratase / 3-hydroxybutyryl-CoA epimerase: fadJ (SO_3088); 3-hydroxyacyl-CoA dehydrogenase / enoyl-CoA hydratase / 3-hydroxybutyryl-CoA epimerase / enoyl-CoA isomerase: fadB (SO_0021).
(3) (S)-3-Hydroxyhexadecanoyl-CoA <=> 3-Oxopalmitoyl-CoA. (S)-3-Hydroxyhexadecanoyl-CoA + NAD+ <=> 3-Oxopalmitoyl-CoA + NADH + H+ (R04737, EC 1.1.1.35). Catalysed by 3-hydroxyacyl-CoA dehydrogenase / enoyl-CoA hydratase / 3-hydroxybutyryl-CoA epimerase: fadJ; 3-hydroxyacyl-CoA dehydrogenase / enoyl-CoA hydratase / 3-hydroxybutyryl-CoA epimerase / enoyl-CoA isomerase: fadB.
(4) 3-Oxopalmitoyl-CoA <=> Tetradecanoyl-CoA + Acetyl-CoA. Tetradecanoyl-CoA + Acetyl-CoA <=> CoA + 3-Oxopalmitoyl-CoA (R03991, EC 2.3.1.16). Catalysed by acetyl-CoA acyltransferase: fadA (SO_0020), fadI (SO_3089).
(5) Tetradecanoyl-CoA => trans-Tetradec-2-enoyl-CoA. Tetradecanoyl-CoA + FAD <=> trans-Tetradec-2-enoyl-CoA + FADH2 (R03990, EC 1.3.99.-). Catalysed by acyl-CoA dehydrogenase: fadE1, fadE2.
(6) trans-Tetradec-2-enoyl-CoA <=> (S)-3-Hydroxytetradecanoyl-CoA. (S)-3-Hydroxytetradecanoyl-CoA <=> trans-Tetradec-2-enoyl-CoA + H2O (R04740, EC 4.2.1.17). Catalysed by 3-hydroxyacyl-CoA dehydrogenase / enoyl-CoA hydratase / 3-hydroxybutyryl-CoA epimerase: fadJ; 3-hydroxyacyl-CoA dehydrogenase / enoyl-CoA hydratase / 3-hydroxybutyryl-CoA epimerase / enoyl-CoA isomerase: fadB.
(7) (S)-3-Hydroxytetradecanoyl-CoA <=> 3-Oxotetradecanoyl-CoA. (S)-3-Hydroxytetradecanoyl-CoA + NAD+ <=> 3-Oxotetradecanoyl-CoA + NADH (R04739, EC 1.1.1.35). Catalysed by 3-hydroxyacyl-CoA dehydrogenase / enoyl-CoA hydratase / 3-hydroxybutyryl-CoA epimerase: fadJ; 3-hydroxyacyl-CoA dehydrogenase / enoyl-CoA hydratase / 3-hydroxybutyryl-CoA epimerase / enoyl-CoA isomerase: fadB.
(8) 3-Oxotetradecanoyl-CoA <=> Lauroyl-CoA + Acetyl-CoA. Lauroyl-CoA + Acetyl-CoA <=> CoA + 3-Oxotetradecanoyl-CoA (R03858, EC 2.3.1.16). Catalysed by acetyl-CoA acyltransferase: fadA, fadI.
(9) Lauroyl-CoA => 2-trans-Dodecenoyl-CoA. Lauroyl-CoA + FAD <=> 2-trans-Dodecenoyl-CoA + FADH2 (R03857, EC 1.3.99.-). Catalysed by acyl-CoA dehydrogenase: fadE1, fadE2.
(10) 2-trans-Dodecenoyl-CoA <=> (S)-3-Hydroxydodecanoyl-CoA. (S)-3-Hydroxydodecanoyl-CoA <=> 2-trans-Dodecenoyl-CoA + H2O (R04170, EC 4.2.1.17). Catalysed by 3-hydroxyacyl-CoA dehydrogenase / enoyl-CoA hydratase / 3-hydroxybutyryl-CoA epimerase: fadJ; 3-hydroxyacyl-CoA dehydrogenase / enoyl-CoA hydratase / 3-hydroxybutyryl-CoA epimerase / enoyl-CoA isomerase: fadB.
(11) (S)-3-Hydroxydodecanoyl-CoA <=> 3-Oxododecanoyl-CoA. (S)-3-Hydroxydodecanoyl-CoA + NAD+ <=> 3-Oxododecanoyl-CoA + NADH + H+ (R04741, EC 1.1.1.35). Catalysed by 3-hydroxyacyl-CoA dehydrogenase / enoyl-CoA hydratase / 3-hydroxybutyryl-CoA epimerase: fadJ; 3-hydroxyacyl-CoA dehydrogenase / enoyl-CoA hydratase / 3-hydroxybutyryl-CoA epimerase / enoyl-CoA isomerase: fadB.
(12) 3-Oxododecanoyl-CoA <=> Decanoyl-CoA + Acetyl-CoA. Decanoyl-CoA + Acetyl-CoA <=> CoA + 3-Oxododecanoyl-CoA (R04742, EC 2.3.1.16). Catalysed by acetyl-CoA acyltransferase: fadA, fadI.
(13) Decanoyl-CoA => trans-Dec-2-enoyl-CoA. Decanoyl-CoA + FAD <=> trans-Dec-2-enoyl-CoA + FADH2 (R04754, EC 1.3.99.-). Catalysed by acyl-CoA dehydrogenase: fadE1, fadE2.
(14) trans-Dec-2-enoyl-CoA <=> (S)-Hydroxydecanoyl-CoA. (S)-Hydroxydecanoyl-CoA <=> trans-Dec-2-enoyl-CoA + H2O (R04744, EC 4.2.1.17). Catalysed by 3-hydroxyacyl-CoA dehydrogenase / enoyl-CoA hydratase / 3-hydroxybutyryl-CoA epimerase: fadJ; 3-hydroxyacyl-CoA dehydrogenase / enoyl-CoA hydratase / 3-hydroxybutyryl-CoA epimerase / enoyl-CoA isomerase: fadB.
(15) (S)-Hydroxydecanoyl-CoA <=> 3-Oxodecanoyl-CoA. Reaction R04743. No gene is listed for this step.
(16) 3-Oxodecanoyl-CoA <=> Octanoyl-CoA + Acetyl-CoA. Octanoyl-CoA + Acetyl-CoA <=> CoA + 3-Oxodecanoyl-CoA (R03778, EC 2.3.1.16). Catalysed by acetyl-CoA acyltransferase: fadA, fadI.
(17) Octanoyl-CoA => trans-Oct-2-enoyl-CoA. Octanoyl-CoA + FAD <=> trans-Oct-2-enoyl-CoA + FADH2 (R03777, EC 1.3.99.-). Catalysed by acyl-CoA dehydrogenase: fadE1, fadE2.
(18) trans-Oct-2-enoyl-CoA <=> (S)-3-Hydroxyoctanoyl-CoA. (S)-3-Hydroxyoctanoyl-CoA <=> trans-Oct-2-enoyl-CoA + H2O (R04746, EC 4.2.1.17). Catalysed by 3-hydroxyacyl-CoA dehydrogenase / enoyl-CoA hydratase / 3-hydroxybutyryl-CoA epimerase: fadJ; 3-hydroxyacyl-CoA dehydrogenase / enoyl-CoA hydratase / 3-hydroxybutyryl-CoA epimerase / enoyl-CoA isomerase: fadB.
(19) (S)-3-Hydroxyoctanoyl-CoA <=> 3-Oxooctanoyl-CoA. (S)-3-Hydroxyoctanoyl-CoA + NAD+ <=> 3-Oxooctanoyl-CoA + NADH + H+ (R04745, EC 1.1.1.35). Catalysed by 3-hydroxyacyl-CoA dehydrogenase / enoyl-CoA hydratase / 3-hydroxybutyryl-CoA epimerase: fadJ; 3-hydroxyacyl-CoA dehydrogenase / enoyl-CoA hydratase / 3-hydroxybutyryl-CoA epimerase / enoyl-CoA isomerase: fadB.
(20) 3-Oxooctanoyl-CoA <=> Hexanoyl-CoA + Acetyl-CoA. Hexanoyl-CoA + Acetyl-CoA <=> CoA + 3-Oxooctanoyl-CoA (R04747, EC 2.3.1.16). Catalysed by acetyl-CoA acyltransferase: fadA, fadI.
(21) Hexanoyl-CoA => trans-Hex-2-enoyl-CoA. Hexanoyl-CoA + FAD <=> trans-Hex-2-enoyl-CoA + FADH2 (R04751, EC 1.3.99.-). Catalysed by acyl-CoA dehydrogenase: fadE1, fadE2.
(22) trans-Hex-2-enoyl-CoA <=> (S)-Hydroxyhexanoyl-CoA. (S)-Hydroxyhexanoyl-CoA <=> trans-Hex-2-enoyl-CoA + H2O (R04749, EC 4.2.1.17). Catalysed by 3-hydroxyacyl-CoA dehydrogenase / enoyl-CoA hydratase / 3-hydroxybutyryl-CoA epimerase: fadJ; 3-hydroxyacyl-CoA dehydrogenase / enoyl-CoA hydratase / 3-hydroxybutyryl-CoA epimerase / enoyl-CoA isomerase: fadB.
(23) (S)-Hydroxyhexanoyl-CoA <=> 3-Oxohexanoyl-CoA. (S)-Hydroxyhexanoyl-CoA + NAD+ <=> 3-Oxohexanoyl-CoA + NADH + H+ (R04748, EC 1.1.1.35). Catalysed by 3-hydroxyacyl-CoA dehydrogenase / enoyl-CoA hydratase / 3-hydroxybutyryl-CoA epimerase: fadJ; 3-hydroxyacyl-CoA dehydrogenase / enoyl-CoA hydratase / 3-hydroxybutyryl-CoA epimerase / enoyl-CoA isomerase: fadB.
(24) 3-Oxohexanoyl-CoA <=> Butanoyl-CoA + Acetyl-CoA. Acetyl-CoA + Butanoyl-CoA <=> CoA + 3-Oxohexanoyl-CoA (R01177, EC 2.3.1.16, 2.3.1.9). Catalysed by acetyl-CoA C-acetyltransferase: ivdA (SO_1677); acetyl-CoA acyltransferase: fadA, fadI.
(25) Butanoyl-CoA => Crotonoyl-CoA. Butanoyl-CoA + FAD <=> FADH2 + Crotonoyl-CoA (R01175, EC 1.3.99.-). Catalysed by acyl-CoA dehydrogenase: fadE1, fadE2.
(26) Crotonoyl-CoA <=> (S)-3-Hydroxybutanoyl-CoA. (S)-3-Hydroxybutanoyl-CoA <=> Crotonoyl-CoA + H2O (R03026, EC 4.2.1.17). Catalysed by 3-hydroxyacyl-CoA dehydrogenase / enoyl-CoA hydratase / 3-hydroxybutyryl-CoA epimerase: fadJ; 3-hydroxyacyl-CoA dehydrogenase / enoyl-CoA hydratase / 3-hydroxybutyryl-CoA epimerase / enoyl-CoA isomerase: fadB.
(27) (S)-3-Hydroxybutanoyl-CoA <=> Acetoacetyl-CoA. (S)-3-Hydroxybutanoyl-CoA + NAD+ <=> Acetoacetyl-CoA + NADH + H+ (R01975, EC 1.1.1.35). Catalysed by 3-hydroxyacyl-CoA dehydrogenase / enoyl-CoA hydratase / 3-hydroxybutyryl-CoA epimerase: fadJ; 3-hydroxyacyl-CoA dehydrogenase / enoyl-CoA hydratase / 3-hydroxybutyryl-CoA epimerase / enoyl-CoA isomerase: fadB.
(28) Acetoacetyl-CoA <=> Acetyl-CoA. 2 Acetyl-CoA <=> CoA + Acetoacetyl-CoA (R00238, EC 2.3.1.16, 2.3.1.9). Catalysed by acetyl-CoA C-acetyltransferase: ivdA; acetyl-CoA acyltransferase: fadA, fadI.

## Further reactions
  Hexadecanoic acid <=> Palmitoyl-CoA. ATP + Hexadecanoic acid + CoA <=> AMP + Palmitoyl-CoA + Diphosphate (R01280, EC 6.2.1.3). Catalysed by long-chain-fatty-acid---CoA ligase: icfE (SO_0075), SO_0355, fadD (SO_2581), fadD (SO_3664).
  (S)-3-Hydroxybutanoyl-CoA <=> (R)-3-Hydroxybutanoyl-CoA (R03276, EC 5.1.2.3). Catalysed by 3-hydroxyacyl-CoA dehydrogenase / enoyl-CoA hydratase / 3-hydroxybutyryl-CoA epimerase: fadJ; 3-hydroxyacyl-CoA dehydrogenase / enoyl-CoA hydratase / 3-hydroxybutyryl-CoA epimerase / enoyl-CoA isomerase: fadB.
  cis,cis-3,6-Dodecadienoyl-CoA <=> trans,cis-Lauro-2,6-dienoyl-CoA (R04756, EC 5.3.3.8). Catalysed by 3-hydroxyacyl-CoA dehydrogenase / enoyl-CoA hydratase / 3-hydroxybutyryl-CoA epimerase / enoyl-CoA isomerase: fadB.
  Primary alcohol <=> Aldehyde. Primary alcohol + NAD+ <=> Aldehyde + NADH + H+ (R00623, EC 1.1.1.1). Catalysed by S-(hydroxymethyl)glutathione dehydrogenase / alcohol dehydrogenase: frmA (SO_2054), frmA (SO_A0161); acetaldehyde dehydrogenase / alcohol dehydrogenase: adhE (SO_2136); alcohol dehydrogenase: adhB (SO_1490), adhB (SO_A0164).

The pathway described above: Fatty acid degradation - Shewanella oneidensis
KEGG pathway son00071
Class: Metabolism > Lipid metabolism

## Modules complete in this genome
  beta-Oxidation, acyl-CoA synthesis (M00086)
  beta-Oxidation (M00087)
